MapMan bin: Coenzyme metabolism > biotin biosynthesis > bifunctional diaminopelargonic acid (DAPA) aminotransferase and dethiobiotin synthetase
Species: Brassica oleracea
Database: MapMan bin assignment (PLAZA 5.0)
Identifier: 7.6.2
Parent bin: Coenzyme metabolism > biotin biosynthesis

Genes assigned to this bin (3):
- BolC9t57799H
- BolC3t13934H
- BolC1t03728H
